Organism: Panicum hallii
Source: MapMan bin assignment (PLAZA 5.0)

Genes assigned to this bin (2):
- Pahal.2G070500
- Pahal.3G049800

MapMan bin: Protein modification > phosphorylation > TKL protein kinase superfamily > LRR-X protein kinase families > protein kinase (LRR-Xc)
Identifier: 18.4.1.10.3
Parent bin: Protein modification > phosphorylation > TKL protein kinase superfamily > LRR-X protein kinase families
